Zpz_sc00658.1.g00160.1.am.mk targets (part 5 of 18)
Zoysia pacifica, PlantRegMap

Genes with the motif in their promoter, continued:
Zpz_sc03442.1.g00020.1.am.mk Zpz_sc01816.1.g00050.1.am.mk Zpz_sc00450.1.g00050.1.sm.mk Zpz_sc02559.1.g00020.1.sm.mk Zpz_sc00529.1.g00330.1.am.mk Zpz_sc01017.1.g00210.1.sm.mk Zpz_sc00595.1.g00320.1.am.mk Zpz_sc01547.1.g00090.1.am.mk Zpz_sc00011.1.g00420.1.am.mk Zpz_sc02101.1.g00060.1.am.mk Zpz_sc00228.1.g00270.1.am.mk Zpz_sc01536.1.g00200.1.sm.mk Zpz_sc03054.1.g00040.1.sm.mkhc Zpz_sc00077.1.g00380.1.sm.mkhc Zpz_sc00278.1.g00440.1.am.mkhc Zpz_sc00001.1.g02300.1.am.mk Zpz_sc00269.1.g00110.1.sm.mkhc Zpz_sc01130.1.g00050.1.am.mk Zpz_sc00258.1.g00010.1.am.mk Zpz_sc02393.1.g00120.1.am.mk Zpz_sc01734.1.g00040.1.am.mkhc Zpz_sc00239.1.g00310.1.sm.mk Zpz_sc00438.1.g00180.1.am.mk Zpz_sc00419.1.g00010.1.am.mk Zpz_sc02297.1.g00010.1.am.mk
Zpz_sc00481.1.g00160.1.sm.mkhc Zpz_sc00557.1.g00250.1.sm.mk Zpz_sc03467.1.g00060.1.am.mk Zpz_sc04812.1.g00040.1.am.mk Zpz_sc03391.1.g00040.1.sm.mk Zpz_sc00517.1.g00020.1.am.mk Zpz_sc01064.1.g00090.1.sm.mk Zpz_sc02434.1.g00020.1.sm.mk Zpz_sc00033.1.g00640.1.am.mk Zpz_sc03739.1.g00010.1.am.mk Zpz_sc00259.1.g00060.1.sm.mk Zpz_sc01126.1.g00180.1.sm.mk Zpz_sc01225.1.g00010.1.am.mk Zpz_sc00444.1.g00260.1.sm.mkhc Zpz_sc00030.1.g00990.1.sm.mkhc Zpz_sc01190.1.g00280.1.sm.mkhc Zpz_sc00124.1.g00320.1.am.mk Zpz_sc00095.1.g00640.1.sm.mkhc Zpz_sc03258.1.g00080.1.sm.mk Zpz_sc03203.1.g00070.1.am.mk Zpz_sc01101.1.g00210.1.sm.mkhc Zpz_sc01716.1.g00160.1.am.mkhc Zpz_sc04017.1.g00040.1.am.mk Zpz_sc00971.1.g00010.1.am.mk Zpz_sc03520.1.g00030.1.am.mk
Zpz_sc02138.1.g00060.1.sm.mkhc Zpz_sc00264.1.g00330.1.sm.mkhc Zpz_sc06412.1.g00020.1.sm.mk Zpz_sc00339.1.g00080.1.am.mk Zpz_sc00712.1.g00230.1.sm.mkhc Zpz_sc02006.1.g00030.1.sm.mkhc Zpz_sc00169.1.g00110.1.sm.mkhc Zpz_sc00707.1.g00060.1.sm.mkhc Zpz_sc02290.1.g00040.1.sm.mk Zpz_sc00717.1.g00300.1.sm.mk Zpz_sc01740.1.g00110.1.sm.mk Zpz_sc01458.1.g00040.1.sm.mk Zpz_sc02782.1.g00040.1.sm.mk Zpz_sc00896.1.g00100.1.am.mk Zpz_sc00338.1.g00140.1.sm.mkhc Zpz_sc00091.1.g00220.1.am.mk Zpz_sc01548.1.g00050.1.sm.mkhc Zpz_sc00153.1.g00190.1.am.mk Zpz_sc01809.1.g00150.1.sm.mk Zpz_sc00794.1.g00230.1.am.mk Zpz_sc00001.1.g00670.1.sm.mkhc Zpz_sc00382.1.g00070.1.sm.mkhc Zpz_sc04046.1.g00040.1.sm.mkhc Zpz_sc00793.1.g00010.1.am.mk Zpz_sc00869.1.g00090.1.am.mk
Zpz_sc00923.1.g00070.1.am.mk Zpz_sc03600.1.g00010.1.am.mk Zpz_sc02281.1.g00080.1.sm.mk Zpz_sc00068.1.g00520.1.sm.mk Zpz_sc00565.1.g00380.1.am.mk Zpz_sc00004.1.g00540.1.am.mk Zpz_sc00024.1.g00090.1.sm.mkhc Zpz_sc09837.1.g00010.1.am.mk Zpz_sc00275.1.g00300.1.sm.mkhc Zpz_sc02398.1.g00030.1.sm.mk Zpz_sc00720.1.g00120.1.am.mk Zpz_sc00006.1.g00630.1.sm.mk Zpz_sc00287.1.g00020.1.sm.mk Zpz_sc01154.1.g00160.1.am.mk Zpz_sc00027.1.g00860.1.am.mk Zpz_sc00146.1.g00510.1.am.mkhc Zpz_sc02752.1.g00090.1.sm.mkhc Zpz_sc00210.1.g00190.1.sm.mkhc Zpz_sc00306.1.g00230.1.am.mkhc Zpz_sc00994.1.g00120.1.sm.mk Zpz_sc00887.1.g00080.1.sm.mkhc Zpz_sc00851.1.g00280.1.sm.mkhc Zpz_sc00035.1.g00030.1.am.mk Zpz_sc06509.1.g00010.1.am.mk Zpz_sc01129.1.g00070.1.sm.mk
Zpz_sc01205.1.g00250.1.am.mk Zpz_sc01458.1.g00160.1.sm.mk Zpz_sc00097.1.g00070.1.am.mk Zpz_sc00699.1.g00360.1.sm.mkhc Zpz_sc01093.1.g00110.1.sm.mkhc Zpz_sc02339.1.g00010.1.sm.mk Zpz_sc01088.1.g00240.1.sm.mk Zpz_sc01591.1.g00090.1.sm.mkhc Zpz_sc00018.1.g00570.1.am.mk Zpz_sc03330.1.g00040.1.sm.mkhc Zpz_sc00964.1.g00140.1.am.mk Zpz_sc00491.1.g00170.1.sm.mkhc Zpz_sc00146.1.g00050.1.am.mk Zpz_sc00069.1.g00360.1.sm.mkhc Zpz_sc01222.1.g00050.1.am.mk Zpz_sc00080.1.g00050.1.sm.mk Zpz_sc00988.1.g00010.1.am.mk Zpz_sc02518.1.g00020.1.sm.mkhc Zpz_sc04059.1.g00040.1.am.mk Zpz_sc01734.1.g00070.1.sm.mkhc Zpz_sc00537.1.g00030.1.sm.mk Zpz_sc00360.1.g00130.1.am.mk Zpz_sc01729.1.g00150.1.sm.mkhc Zpz_sc01162.1.g00190.1.sm.mkhc Zpz_sc05302.1.g00010.1.sm.mk
Zpz_sc01775.1.g00020.1.am.mk Zpz_sc01457.1.g00110.1.am.mk Zpz_sc01611.1.g00010.1.sm.mkhc Zpz_sc01068.1.g00010.1.am.mkhc Zpz_sc00197.1.g00420.1.sm.mk Zpz_sc01484.1.g00030.1.sm.mkhc Zpz_sc00240.1.g00340.1.am.mk Zpz_sc00292.1.g00380.1.sm.mkhc Zpz_sc01048.1.g00120.1.am.mk Zpz_sc04504.1.g00010.1.am.mk Zpz_sc00432.1.g00040.1.sm.mk Zpz_sc00015.1.g00340.1.sm.mkhc Zpz_sc03152.1.g00010.1.am.mk Zpz_sc00544.1.g00130.1.sm.mk Zpz_sc01789.1.g00060.1.sm.mkhc Zpz_sc02968.1.g00040.1.am.mk Zpz_sc03279.1.g00010.1.sm.mk Zpz_sc01148.1.g00040.1.sm.mkhc Zpz_sc03897.1.g00030.1.sm.mk Zpz_sc00341.1.g00050.1.am.mk Zpz_sc00553.1.g00160.1.sm.mkhc Zpz_sc00988.1.g00100.1.sm.mkhc Zpz_sc04131.1.g00020.1.sm.mk Zpz_sc00209.1.g00410.1.sm.mk Zpz_sc03583.1.g00050.1.am.mk
Zpz_sc00053.1.g00130.1.sm.mkhc Zpz_sc01239.1.g00010.1.sm.mk Zpz_sc01574.1.g00030.1.am.mk Zpz_sc01114.1.g00100.1.am.mkhc Zpz_sc03579.1.g00010.1.am.mk Zpz_sc00254.1.g00230.1.sm.mk Zpz_sc08263.1.g00010.1.am.mk Zpz_sc00390.1.g00220.1.am.mk Zpz_sc00095.1.g00030.1.sm.mkhc Zpz_sc00990.1.g00140.1.sm.mkhc Zpz_sc00988.1.g00090.1.sm.mkhc Zpz_sc02797.1.g00010.1.am.mk Zpz_sc01539.1.g00040.1.sm.mkhc Zpz_sc00020.1.g00440.1.sm.mkhc Zpz_sc00171.1.g00580.1.sm.mkhc Zpz_sc02082.1.g00040.1.sm.mk Zpz_sc01412.1.g00160.1.am.mk Zpz_sc01413.1.g00020.1.sm.mk Zpz_sc02102.1.g00130.1.sm.mk Zpz_sc01036.1.g00030.1.sm.mk Zpz_sc00004.1.g00880.1.sm.mk Zpz_sc01296.1.g00160.1.sm.mk Zpz_sc02713.1.g00010.1.am.mk Zpz_sc02025.1.g00060.1.am.mk Zpz_sc03566.1.g00010.1.sm.mkhc
Zpz_sc00817.1.g00290.1.am.mk Zpz_sc00005.1.g00250.1.am.mkhc Zpz_sc00699.1.g00260.1.am.mkhc Zpz_sc00026.1.g00550.1.sm.mk Zpz_sc01759.1.g00030.1.sm.mkhc Zpz_sc01431.1.g00140.1.am.mk Zpz_sc00820.1.g00180.1.sm.mkhc Zpz_sc00318.1.g00190.1.am.mk Zpz_sc00785.1.g00150.1.am.mk Zpz_sc03355.1.g00010.1.am.mk Zpz_sc08211.1.g00010.1.am.mk Zpz_sc00304.1.g00080.1.sm.mk Zpz_sc01025.1.g00110.1.sm.mk Zpz_sc01165.1.g00030.1.sm.mk Zpz_sc01900.1.g00050.1.am.mkhc Zpz_sc01236.1.g00180.1.sm.mk Zpz_sc02339.1.g00020.1.am.mk Zpz_sc02041.1.g00070.1.am.mk Zpz_sc02849.1.g00010.1.sm.mk Zpz_sc00684.1.g00030.1.am.mk Zpz_sc00074.1.g00400.1.sm.mkhc Zpz_sc02548.1.g00010.1.sm.mk Zpz_sc00029.1.g00530.1.sm.mk Zpz_sc00408.1.g00110.1.am.mk Zpz_sc02231.1.g00080.1.sm.mkhc
Zpz_sc01550.1.g00050.1.sm.mk Zpz_sc01862.1.g00050.1.sm.mkhc Zpz_sc00721.1.g00300.1.sm.mk Zpz_sc05178.1.g00010.1.sm.mk Zpz_sc01671.1.g00140.1.sm.mkhc Zpz_sc02412.1.g00020.1.am.mk Zpz_sc00268.1.g00200.1.sm.mk Zpz_sc02132.1.g00050.1.am.mk Zpz_sc01821.1.g00030.1.sm.mkhc Zpz_sc03466.1.g00020.1.sm.mkhc Zpz_sc02634.1.g00010.1.sm.mk Zpz_sc03118.1.g00020.1.sm.mkhc Zpz_sc00868.1.g00140.1.sm.mkhc Zpz_sc04220.1.g00020.1.sm.mkhc Zpz_sc00132.1.g00340.1.sm.mkhc Zpz_sc01686.1.g00100.1.sm.mkhc Zpz_sc01559.1.g00110.1.am.mk Zpz_sc01843.1.g00010.1.am.mk Zpz_sc01140.1.g00060.1.sm.mk Zpz_sc00486.1.g00210.1.sm.mkhc Zpz_sc02036.1.g00050.1.es.mkhc Zpz_sc00002.1.g00740.1.am.mk Zpz_sc01029.1.g00040.1.sm.mk Zpz_sc00869.1.g00190.1.sm.mk Zpz_sc01086.1.g00100.1.sm.mkhc
Zpz_sc00361.1.g00200.1.sm.mk Zpz_sc02617.1.g00080.1.am.mk Zpz_sc00172.1.g00340.1.sm.mk Zpz_sc04026.1.g00050.1.sm.mkhc Zpz_sc00001.1.g00630.1.am.mk Zpz_sc00088.1.g00660.1.sm.mkhc Zpz_sc00469.1.g00030.1.am.mk Zpz_sc02468.1.g00040.1.am.mk Zpz_sc00337.1.g00290.1.sm.mkhc Zpz_sc00265.1.g00150.1.am.mk Zpz_sc01161.1.g00160.1.sm.mkhc Zpz_sc00244.1.g00160.1.sm.mkhc Zpz_sc07542.1.g00010.1.sm.mkhc Zpz_sc00044.1.g00020.1.am.mk Zpz_sc00714.1.g00220.1.sm.mkhc Zpz_sc00221.1.g00270.1.sm.mkhc Zpz_sc01154.1.g00190.1.am.mk Zpz_sc03825.1.g00030.1.am.mkhc Zpz_sc00012.1.g00440.1.am.mkhc Zpz_sc00063.1.g00470.1.sm.mkhc Zpz_sc00946.1.g00180.1.sm.mkhc Zpz_sc01218.1.g00180.1.sm.mk Zpz_sc01655.1.g00060.1.sm.mkhc Zpz_sc01270.1.g00070.1.sm.mk Zpz_sc02016.1.g00130.1.sm.mkhc
Zpz_sc01704.1.g00050.1.am.mk Zpz_sc00596.1.g00180.1.sm.mkhc Zpz_sc02458.1.g00070.1.sm.mk Zpz_sc04849.1.g00010.1.sm.mkhc Zpz_sc00210.1.g00080.1.am.mk Zpz_sc01708.1.g00060.1.sm.mk Zpz_sc00301.1.g00280.1.am.mkhc Zpz_sc00554.1.g00040.1.am.mk Zpz_sc02761.1.g00030.1.sm.mkhc Zpz_sc00675.1.g00130.1.am.mk Zpz_sc00315.1.g00360.1.sm.mk Zpz_sc01953.1.g00100.1.sm.mkhc Zpz_sc00843.1.g00010.1.sm.mk Zpz_sc00020.1.g01020.1.sm.mkhc Zpz_sc00187.1.g00190.1.sm.mk Zpz_sc00400.1.g00130.1.sm.mkhc Zpz_sc01132.1.g00240.1.am.mk Zpz_sc00906.1.g00070.1.am.mk Zpz_sc00990.1.g00060.1.am.mk Zpz_sc02430.1.g00060.1.am.mk Zpz_sc00745.1.g00010.1.sm.mk Zpz_sc00301.1.g00010.1.am.mk Zpz_sc01359.1.g00040.1.sm.mk Zpz_sc00442.1.g00090.1.sm.mkhc Zpz_sc00376.1.g00130.1.am.mkhc
Zpz_sc00506.1.g00130.1.sm.mkhc Zpz_sc00148.1.g00700.1.sm.mkhc Zpz_sc00034.1.g00120.1.am.mkhc Zpz_sc01069.1.g00120.1.sm.mk Zpz_sc00127.1.g00200.1.sm.mkhc Zpz_sc00234.1.g00200.1.sm.mkhc Zpz_sc04046.1.g00020.1.sm.mk Zpz_sc00124.1.g00750.1.am.mkhc Zpz_sc00046.1.g00580.1.sm.mkhc Zpz_sc00791.1.g00120.1.sm.mk Zpz_sc00931.1.g00100.1.sm.mkhc Zpz_sc04799.1.g00020.1.am.mk Zpz_sc00853.1.g00070.1.am.mk Zpz_sc03625.1.g00020.1.am.mk Zpz_sc00124.1.g00210.1.am.mk Zpz_sc00371.1.g00320.1.sm.mkhc Zpz_sc03926.1.g00030.1.am.mkhc Zpz_sc00876.1.g00020.1.sm.mkhc Zpz_sc04088.1.g00020.1.am.mk Zpz_sc00844.1.g00240.1.sm.mkhc Zpz_sc02627.1.g00130.1.am.mk Zpz_sc00484.1.g00110.1.sm.mk Zpz_sc00513.1.g00060.1.sm.mk Zpz_sc03923.1.g00050.1.am.mk Zpz_sc05037.1.g00010.1.am.mk
Zpz_sc00440.1.g00080.1.am.mk Zpz_sc03613.1.g00020.1.sm.mk Zpz_sc01458.1.g00140.1.am.mkhc Zpz_sc01218.1.g00120.1.am.mkhc Zpz_sc00157.1.g00550.1.am.mk Zpz_sc00347.1.g00040.1.am.mk Zpz_sc01238.1.g00010.1.am.mk Zpz_sc00267.1.g00090.1.sm.mkhc Zpz_sc00553.1.g00190.1.am.mk Zpz_sc03312.1.g00030.1.sm.mkhc Zpz_sc01878.1.g00020.1.sm.mkhc Zpz_sc01056.1.g00080.1.am.mkhc Zpz_sc00246.1.g00230.1.am.mk Zpz_sc00243.1.g00400.1.am.mk Zpz_sc00015.1.g00840.1.sm.mk Zpz_sc00831.1.g00020.1.am.mk Zpz_sc00095.1.g00350.1.sm.mkhc Zpz_sc02625.1.g00050.1.sm.mkhc Zpz_sc00755.1.g00020.1.sm.mk Zpz_sc00471.1.g00260.1.am.mkhc Zpz_sc03148.1.g00030.1.sm.mkhc Zpz_sc00242.1.g00390.1.sm.mkhc Zpz_sc00517.1.g00040.1.am.mk Zpz_sc00780.1.g00350.1.am.mk Zpz_sc01343.1.g00080.1.sm.mk
Zpz_sc02146.1.g00050.1.am.mkhc Zpz_sc04587.1.g00040.1.am.mk Zpz_sc00497.1.g00140.1.sm.mkhc Zpz_sc02236.1.g00100.1.am.mk Zpz_sc00160.1.g00460.1.es.mkhc Zpz_sc00539.1.g00120.1.sm.mk Zpz_sc03478.1.g00060.1.am.mk Zpz_sc01996.1.g00040.1.sm.mkhc Zpz_sc03917.1.g00020.1.sm.mkhc Zpz_sc00518.1.g00240.1.sm.mk Zpz_sc01222.1.g00190.1.sm.mkhc Zpz_sc01124.1.g00080.1.sm.mkhc Zpz_sc00027.1.g00250.1.sm.mk Zpz_sc02425.1.g00040.1.sm.mk Zpz_sc03352.1.g00020.1.sm.mkhc Zpz_sc01145.1.g00030.1.sm.mkhc Zpz_sc00650.1.g00310.1.am.mk Zpz_sc00119.1.g00180.1.am.mk Zpz_sc01753.1.g00050.1.sm.mkhc Zpz_sc00824.1.g00020.1.am.mk Zpz_sc00018.1.g00660.1.sm.mk Zpz_sc00439.1.g00060.1.am.mk Zpz_sc01131.1.g00090.1.am.mk Zpz_sc02610.1.g00060.1.am.mk Zpz_sc00588.1.g00060.1.sm.mk
Zpz_sc01549.1.g00070.1.am.mk Zpz_sc05023.1.g00030.1.sm.mkhc Zpz_sc00004.1.g00360.1.sm.mkhc Zpz_sc01112.1.g00210.1.sm.mkhc Zpz_sc01891.1.g00120.1.am.mk Zpz_sc00048.1.g00120.1.sm.mk Zpz_sc00764.1.g00230.1.sm.mk Zpz_sc00041.1.g00250.1.sm.mk Zpz_sc04210.1.g00010.1.sm.mkhc Zpz_sc00635.1.g00280.1.sm.mk Zpz_sc02047.1.g00050.1.am.mkhc Zpz_sc08080.1.g00010.1.sm.mk Zpz_sc00429.1.g00330.1.sm.mkhc Zpz_sc00001.1.g01280.1.am.mk Zpz_sc01072.1.g00040.1.am.mk Zpz_sc01702.1.g00060.1.am.mk Zpz_sc03703.1.g00050.1.sm.mkhc Zpz_sc00434.1.g00030.1.sm.mkhc Zpz_sc01414.1.g00130.1.sm.mk Zpz_sc02493.1.g00070.1.am.mk Zpz_sc00032.1.g00210.1.am.mkhc Zpz_sc01265.1.g00130.1.sm.mk Zpz_sc00008.1.g00080.1.am.mkhc Zpz_sc03015.1.g00010.1.am.mk Zpz_sc00004.1.g00400.1.sm.mkhc
Zpz_sc02094.1.g00050.1.sm.mk Zpz_sc00046.1.g01010.1.sm.mkhc Zpz_sc00994.1.g00030.1.sm.mk Zpz_sc00127.1.g00480.1.sm.mkhc Zpz_sc00223.1.g00060.1.am.mk Zpz_sc01204.1.g00090.1.am.mk Zpz_sc01397.1.g00080.1.am.mkhc Zpz_sc01671.1.g00120.1.sm.mkhc Zpz_sc01745.1.g00100.1.am.mk Zpz_sc00171.1.g00340.1.am.mkhc Zpz_sc04302.1.g00010.1.am.mk Zpz_sc01272.1.g00080.1.am.mk Zpz_sc01978.1.g00110.1.sm.mk Zpz_sc00763.1.g00160.1.sm.mk Zpz_sc01727.1.g00180.1.sm.mk Zpz_sc00013.1.g00970.1.am.mk Zpz_sc00805.1.g00060.1.sm.mkhc Zpz_sc06206.1.g00030.1.sm.mk Zpz_sc01210.1.g00140.1.am.mk Zpz_sc03841.1.g00050.1.am.mk Zpz_sc00324.1.g00090.1.am.mk Zpz_sc01618.1.g00060.1.am.mk Zpz_sc02604.1.g00030.1.am.mkhc Zpz_sc00082.1.g00080.1.am.mk Zpz_sc00373.1.g00310.1.sm.mkhc
Zpz_sc00546.1.g00170.1.am.mk Zpz_sc00020.1.g01080.1.sm.mkhc Zpz_sc02165.1.g00020.1.sm.mk Zpz_sc01521.1.g00070.1.sm.mkhc Zpz_sc05374.1.g00020.1.am.mk Zpz_sc00444.1.g00100.1.sm.mk Zpz_sc01439.1.g00110.1.am.mk Zpz_sc01871.1.g00050.1.sm.mkhc Zpz_sc00090.1.g00580.1.am.mk Zpz_sc00780.1.g00250.1.sm.mk Zpz_sc01708.1.g00020.1.sm.mkhc Zpz_sc01583.1.g00030.1.am.mk Zpz_sc00056.1.g00170.1.sm.mk Zpz_sc00378.1.g00160.1.sm.mk Zpz_sc00463.1.g00120.1.am.mk Zpz_sc00315.1.g00020.1.sm.mkhc Zpz_sc02353.1.g00070.1.sm.mk Zpz_sc01296.1.g00260.1.sm.mkhc Zpz_sc00486.1.g00270.1.sm.mkhc Zpz_sc00121.1.g00430.1.sm.mkhc Zpz_sc06750.1.g00020.1.sm.mkhc Zpz_sc00514.1.g00270.1.am.mk Zpz_sc00361.1.g00360.1.sm.mk Zpz_sc00657.1.g00020.1.am.mk Zpz_sc01894.1.g00020.1.sm.mk
Zpz_sc00459.1.g00360.1.sm.mkhc Zpz_sc01483.1.g00210.1.am.mk Zpz_sc00978.1.g00140.1.sm.mk Zpz_sc00004.1.g01410.1.sm.mkhc Zpz_sc02320.1.g00010.1.sm.mk Zpz_sc03627.1.g00010.1.am.mk Zpz_sc00115.1.g00410.1.sm.mk Zpz_sc01105.1.g00190.1.sm.mk Zpz_sc02780.1.g00060.1.sm.mk Zpz_sc01121.1.g00190.1.am.mk Zpz_sc05062.1.g00010.1.am.mk Zpz_sc00995.1.g00230.1.sm.mkhc Zpz_sc01262.1.g00040.1.sm.mk Zpz_sc00096.1.g00330.1.sm.mk Zpz_sc01694.1.g00220.1.sm.mk Zpz_sc01312.1.g00060.1.sm.mk Zpz_sc00289.1.g00040.1.sm.mkhc Zpz_sc00793.1.g00280.1.sm.mkhc Zpz_sc06273.1.g00030.1.sm.mk Zpz_sc00206.1.g00100.1.sm.mkhc Zpz_sc02160.1.g00080.1.am.mkhc Zpz_sc03437.1.g00050.1.am.mk Zpz_sc00094.1.g00150.1.am.mk Zpz_sc01420.1.g00010.1.am.mk Zpz_sc03089.1.g00050.1.sm.mkhc
Zpz_sc00778.1.g00080.1.sm.mkhc Zpz_sc00407.1.g00070.1.am.mk Zpz_sc02438.1.g00020.1.sm.mk Zpz_sc00392.1.g00240.1.am.mk Zpz_sc00706.1.g00100.1.am.mk Zpz_sc01939.1.g00120.1.am.mk Zpz_sc03320.1.g00020.1.am.mk Zpz_sc02032.1.g00170.1.sm.mk Zpz_sc00934.1.g00140.1.sm.mkhc Zpz_sc00088.1.g00620.1.sm.mkhc Zpz_sc00336.1.g00150.1.sm.mkhc Zpz_sc00244.1.g00140.1.am.mk Zpz_sc00253.1.g00470.1.am.mk Zpz_sc00719.1.g00150.1.am.mk Zpz_sc00361.1.g00210.1.sm.mk Zpz_sc00315.1.g00390.1.sm.mkhc Zpz_sc00422.1.g00070.1.sm.mkhc Zpz_sc00066.1.g00110.1.sm.mk Zpz_sc00268.1.g00020.1.am.mk Zpz_sc01536.1.g00190.1.sm.mkhc Zpz_sc05178.1.g00020.1.sm.mkhc Zpz_sc02464.1.g00060.1.sm.mk Zpz_sc01789.1.g00050.1.sm.mk Zpz_sc00015.1.g01040.1.am.mk Zpz_sc00693.1.g00080.1.sm.mkhc
Zpz_sc00622.1.g00240.1.sm.mkhc Zpz_sc02020.1.g00030.1.am.mk Zpz_sc00734.1.g00040.1.sm.mk Zpz_sc01822.1.g00070.1.sm.mk Zpz_sc00734.1.g00120.1.sm.mkhc Zpz_sc01108.1.g00060.1.am.mk Zpz_sc00929.1.g00190.1.sm.mk Zpz_sc00398.1.g00210.1.sm.mk Zpz_sc02804.1.g00160.1.sm.mkhc Zpz_sc00283.1.g00020.1.sm.mkhc Zpz_sc00096.1.g00210.1.sm.mk Zpz_sc00103.1.g00170.1.am.mk Zpz_sc00165.1.g00190.1.sm.mkhc Zpz_sc00012.1.g00540.1.am.mkhc Zpz_sc00103.1.g00380.1.am.mk Zpz_sc03200.1.g00040.1.sm.mk Zpz_sc00309.1.g00500.1.sm.mk Zpz_sc01092.1.g00070.1.sm.mk Zpz_sc01885.1.g00130.1.am.mkhc Zpz_sc04136.1.g00060.1.sm.mk Zpz_sc02359.1.g00020.1.sm.mkhc Zpz_sc00972.1.g00030.1.am.mk Zpz_sc00084.1.g00550.1.sm.mkhc Zpz_sc00735.1.g00260.1.am.mk Zpz_sc00104.1.g00670.1.sm.mk
Zpz_sc06201.1.g00010.1.am.mk Zpz_sc00534.1.g00230.1.sm.mk Zpz_sc01138.1.g00010.1.sm.mkhc Zpz_sc00045.1.g00440.1.am.mk Zpz_sc02448.1.g00060.1.am.mk Zpz_sc02416.1.g00160.1.sm.mkhc Zpz_sc01039.1.g00070.1.sm.mkhc Zpz_sc00346.1.g00410.1.sm.mk Zpz_sc00902.1.g00060.1.am.mk Zpz_sc00067.1.g00050.1.sm.mkhc Zpz_sc00002.1.g01390.1.am.mk Zpz_sc00979.1.g00090.1.sm.mk Zpz_sc03909.1.g00030.1.sm.mk Zpz_sc01454.1.g00060.1.sm.mk Zpz_sc00744.1.g00120.1.sm.mkhc Zpz_sc02763.1.g00070.1.sm.mk Zpz_sc06121.1.g00020.1.am.mk Zpz_sc06000.1.g00010.1.am.mk Zpz_sc00403.1.g00100.1.sm.mk Zpz_sc00441.1.g00170.1.sm.mk Zpz_sc00227.1.g00130.1.sm.mk Zpz_sc02234.1.g00030.1.sm.mkhc Zpz_sc06020.1.g00020.1.am.mk Zpz_sc01188.1.g00080.1.sm.mkhc Zpz_sc00346.1.g00090.1.sm.mkhc
Zpz_sc00277.1.g00100.1.sm.mkhc Zpz_sc00378.1.g00140.1.am.mk Zpz_sc00709.1.g00110.1.am.mk Zpz_sc01866.1.g00130.1.sm.mkhc Zpz_sc00121.1.g00270.1.am.mk Zpz_sc03824.1.g00060.1.am.mkhc Zpz_sc00311.1.g00490.1.sm.mk Zpz_sc00301.1.g00070.1.sm.mkhc Zpz_sc00095.1.g00080.1.sm.mk Zpz_sc02186.1.g00030.1.sm.mk Zpz_sc02947.1.g00020.1.am.mk Zpz_sc00351.1.g00070.1.am.mk Zpz_sc01179.1.g00070.1.sm.mkhc Zpz_sc01902.1.g00050.1.sm.mkhc Zpz_sc00017.1.g01310.1.am.mk Zpz_sc02716.1.g00100.1.am.mk Zpz_sc00206.1.g00030.1.sm.mkhc Zpz_sc01455.1.g00170.1.sm.mkhc Zpz_sc01168.1.g00150.1.sm.mk Zpz_sc00007.1.g01740.1.am.mk Zpz_sc03540.1.g00010.1.am.mk Zpz_sc01482.1.g00080.1.sm.mkhc Zpz_sc00349.1.g00110.1.sm.mkhc Zpz_sc06561.1.g00030.1.am.mk Zpz_sc00209.1.g00220.1.am.mkhc
Zpz_sc02936.1.g00060.1.am.mk Zpz_sc02021.1.g00010.1.am.mk Zpz_sc04070.1.g00010.1.sm.mkhc Zpz_sc03610.1.g00040.1.sm.mk Zpz_sc01023.1.g00090.1.am.mk Zpz_sc00050.1.g00410.1.sm.mkhc Zpz_sc11760.1.g00010.1.am.mk Zpz_sc00501.1.g00290.1.sm.mkhc Zpz_sc00034.1.g00480.1.am.mkhc Zpz_sc00763.1.g00080.1.sm.mk Zpz_sc00045.1.g00420.1.sm.mkhc Zpz_sc00904.1.g00100.1.sm.mkhc Zpz_sc00033.1.g00960.1.sm.mk Zpz_sc01281.1.g00140.1.am.mk Zpz_sc02271.1.g00090.1.am.mk Zpz_sc00322.1.g00070.1.sm.mk Zpz_sc00069.1.g00070.1.am.mkhc Zpz_sc03923.1.g00040.1.am.mkhc Zpz_sc00878.1.g00200.1.am.mkhc Zpz_sc00537.1.g00040.1.sm.mk Zpz_sc00696.1.g00010.1.am.mk Zpz_sc01216.1.g00120.1.am.mk Zpz_sc04062.1.g00010.1.sm.mkhc Zpz_sc02146.1.g00010.1.sm.mkhc Zpz_sc00031.1.g00070.1.sm.mk
Zpz_sc01752.1.g00010.1.sm.mk Zpz_sc01789.1.g00040.1.sm.mk Zpz_sc00378.1.g00210.1.am.mk Zpz_sc00045.1.g00640.1.am.mkhc Zpz_sc00234.1.g00450.1.sm.mk Zpz_sc06834.1.g00020.1.am.mk Zpz_sc01456.1.g00080.1.am.mk Zpz_sc03455.1.g00080.1.am.mk Zpz_sc00533.1.g00330.1.am.mk Zpz_sc01742.1.g00130.1.am.mkhc Zpz_sc00226.1.g00070.1.sm.mk Zpz_sc00764.1.g00160.1.am.mk Zpz_sc00423.1.g00320.1.sm.mkhc Zpz_sc01975.1.g00070.1.sm.mk Zpz_sc00365.1.g00050.1.sm.mkhc Zpz_sc00997.1.g00090.1.am.mk Zpz_sc00023.1.g00360.1.sm.mkhc Zpz_sc02746.1.g00030.1.sm.mk Zpz_sc01531.1.g00070.1.am.mk Zpz_sc01572.1.g00180.1.am.mk Zpz_sc02938.1.g00020.1.am.mk Zpz_sc04016.1.g00050.1.sm.mkhc Zpz_sc04217.1.g00010.1.am.mk Zpz_sc01843.1.g00080.1.am.mk Zpz_sc00058.1.g00320.1.sm.mkhc
Zpz_sc03021.1.g00070.1.am.mk Zpz_sc00025.1.g00260.1.sm.mkhc Zpz_sc01916.1.g00060.1.sm.mkhc Zpz_sc03200.1.g00050.1.sm.mk Zpz_sc00200.1.g00550.1.am.mk Zpz_sc00069.1.g00640.1.sm.mk Zpz_sc03364.1.g00010.1.sm.mkhc Zpz_sc03628.1.g00030.1.am.mkhc Zpz_sc00607.1.g00330.1.es.mkhc Zpz_sc01723.1.g00110.1.am.mkhc Zpz_sc03672.1.g00020.1.am.mk Zpz_sc01417.1.g00030.1.sm.mk Zpz_sc01134.1.g00130.1.am.mkhc Zpz_sc04924.1.g00010.1.sm.mkhc Zpz_sc01673.1.g00040.1.am.mk Zpz_sc02732.1.g00040.1.sm.mkhc Zpz_sc02770.1.g00090.1.am.mk Zpz_sc00373.1.g00240.1.sm.mkhc Zpz_sc02348.1.g00050.1.am.mk Zpz_sc01294.1.g00130.1.sm.mkhc Zpz_sc00260.1.g00240.1.sm.mkhc Zpz_sc03311.1.g00030.1.sm.mkhc Zpz_sc03890.1.g00010.1.am.mk Zpz_sc04450.1.g00010.1.sm.mk Zpz_sc01291.1.g00090.1.sm.mkhc
Zpz_sc00253.1.g00070.1.sm.mk Zpz_sc02620.1.g00030.1.sm.mkhc Zpz_sc00975.1.g00060.1.sm.mkhc Zpz_sc00104.1.g00180.1.sm.mkhc Zpz_sc00251.1.g00100.1.am.mk Zpz_sc00155.1.g00330.1.am.mkhc Zpz_sc00172.1.g00420.1.am.mk Zpz_sc00567.1.g00190.1.sm.mk Zpz_sc00482.1.g00030.1.am.mk Zpz_sc02220.1.g00050.1.am.mkhc Zpz_sc03464.1.g00020.1.am.mk Zpz_sc00993.1.g00060.1.sm.mkhc Zpz_sc02717.1.g00080.1.am.mk Zpz_sc00140.1.g00140.1.sm.mkhc Zpz_sc03527.1.g00020.1.sm.mk Zpz_sc03638.1.g00030.1.sm.mkhc Zpz_sc00050.1.g00960.1.am.mk Zpz_sc00209.1.g00420.1.sm.mkhc Zpz_sc00133.1.g00050.1.es.mkhc Zpz_sc00004.1.g01140.1.sm.mk Zpz_sc00063.1.g00160.1.am.mk Zpz_sc00715.1.g00100.1.am.mk Zpz_sc00039.1.g00730.1.am.mk Zpz_sc02777.1.g00070.1.sm.mkhc Zpz_sc01790.1.g00030.1.am.mk
Zpz_sc00186.1.g00290.1.sm.mk Zpz_sc02171.1.g00080.1.sm.mk Zpz_sc05109.1.g00030.1.am.mkhc Zpz_sc03291.1.g00050.1.am.mk Zpz_sc00036.1.g00870.1.sm.mk Zpz_sc01087.1.g00240.1.sm.mkhc Zpz_sc00934.1.g00200.1.sm.mk Zpz_sc00240.1.g00130.1.sm.mk Zpz_sc02259.1.g00020.1.sm.mkhc Zpz_sc00088.1.g00830.1.sm.mk Zpz_sc00065.1.g00360.1.sm.mk Zpz_sc01383.1.g00090.1.am.mk Zpz_sc02310.1.g00030.1.am.mk Zpz_sc01696.1.g00140.1.am.mk Zpz_sc03583.1.g00060.1.am.mk Zpz_sc03987.1.g00050.1.am.mkhc Zpz_sc01650.1.g00070.1.am.mk Zpz_sc00604.1.g00120.1.am.mk Zpz_sc00020.1.g01150.1.am.mk Zpz_sc00141.1.g00110.1.sm.mk Zpz_sc00797.1.g00170.1.sm.mkhc Zpz_sc02360.1.g00040.1.am.mk Zpz_sc00052.1.g00200.1.sm.mk Zpz_sc03683.1.g00040.1.sm.mkhc Zpz_sc02405.1.g00050.1.sm.mkhc
Zpz_sc00096.1.g00390.1.am.mk Zpz_sc00001.1.g02770.1.am.mk Zpz_sc00268.1.g00100.1.am.mk Zpz_sc00627.1.g00190.1.am.mk Zpz_sc02860.1.g00070.1.am.mk Zpz_sc03118.1.g00070.1.sm.mk Zpz_sc01625.1.g00040.1.am.mk Zpz_sc00505.1.g00210.1.am.mk Zpz_sc04818.1.g00010.1.am.mkhc Zpz_sc00504.1.g00020.1.sm.mkhc Zpz_sc02302.1.g00040.1.am.mk Zpz_sc00013.1.g00570.1.am.mk Zpz_sc01162.1.g00200.1.sm.mkhc Zpz_sc03007.1.g00120.1.am.mk Zpz_sc02537.1.g00020.1.sm.mkhc Zpz_sc04109.1.g00030.1.am.mk Zpz_sc00237.1.g00560.1.am.mk Zpz_sc01250.1.g00140.1.am.mk Zpz_sc03149.1.g00010.1.sm.mk Zpz_sc00283.1.g00180.1.sm.mk Zpz_sc00544.1.g00100.1.sm.mkhc Zpz_sc03894.1.g00030.1.am.mk Zpz_sc01841.1.g00060.1.sm.mkhc Zpz_sc01149.1.g00050.1.sm.mk Zpz_sc00086.1.g00340.1.am.mk
Zpz_sc00956.1.g00100.1.sm.mkhc Zpz_sc01360.1.g00030.1.am.mkhc Zpz_sc00531.1.g00240.1.am.mk Zpz_sc01856.1.g00040.1.sm.mkhc Zpz_sc02788.1.g00060.1.am.mk Zpz_sc03748.1.g00020.1.sm.mk Zpz_sc00790.1.g00100.1.am.mk Zpz_sc00301.1.g00100.1.am.mk Zpz_sc02009.1.g00140.1.sm.mk Zpz_sc00026.1.g01120.1.am.mk Zpz_sc01523.1.g00030.1.am.mk Zpz_sc04639.1.g00040.1.am.mk Zpz_sc00768.1.g00160.1.sm.mk Zpz_sc01140.1.g00130.1.sm.mkhc Zpz_sc01689.1.g00020.1.am.mk Zpz_sc00338.1.g00080.1.am.mk Zpz_sc00127.1.g00290.1.sm.mkhc Zpz_sc01943.1.g00030.1.sm.mk Zpz_sc04027.1.g00020.1.sm.mkhc Zpz_sc00014.1.g00520.1.am.mk Zpz_sc00565.1.g00350.1.am.mk Zpz_sc00065.1.g00110.1.sm.mk Zpz_sc01977.1.g00030.1.am.mk Zpz_sc00257.1.g00060.1.sm.mk Zpz_sc00379.1.g00100.1.am.mk
Zpz_sc02745.1.g00040.1.sm.mkhc Zpz_sc01028.1.g00060.1.am.mkhc Zpz_sc02930.1.g00070.1.am.mk Zpz_sc05527.1.g00010.1.am.mk Zpz_sc04032.1.g00020.1.sm.mkhc Zpz_sc03202.1.g00060.1.sm.mkhc Zpz_sc00448.1.g00220.1.sm.mk Zpz_sc00803.1.g00180.1.sm.mkhc Zpz_sc01417.1.g00070.1.sm.mkhc Zpz_sc00115.1.g00130.1.sm.mkhc Zpz_sc00411.1.g00200.1.am.mk Zpz_sc01677.1.g00040.1.sm.mk Zpz_sc03796.1.g00020.1.am.mk Zpz_sc01067.1.g00270.1.am.mk Zpz_sc01130.1.g00140.1.sm.mk Zpz_sc02898.1.g00050.1.am.mk Zpz_sc00809.1.g00060.1.sm.mkhc Zpz_sc02391.1.g00070.1.am.mkhc Zpz_sc00282.1.g00270.1.am.mk Zpz_sc01067.1.g00090.1.es.mkhc Zpz_sc06226.1.g00010.1.am.mk Zpz_sc01064.1.g00120.1.sm.mk Zpz_sc05769.1.g00020.1.am.mk Zpz_sc01040.1.g00060.1.am.mk Zpz_sc00939.1.g00220.1.sm.mk
Zpz_sc02825.1.g00010.1.sm.mk Zpz_sc00077.1.g00260.1.sm.mk Zpz_sc01142.1.g00070.1.sm.mk Zpz_sc00017.1.g01500.1.sm.mkhc Zpz_sc01562.1.g00050.1.sm.mkhc Zpz_sc01602.1.g00220.1.am.mk Zpz_sc00330.1.g00160.1.sm.mk Zpz_sc04189.1.g00050.1.sm.mkhc Zpz_sc00234.1.g00380.1.am.mk Zpz_sc00014.1.g00040.1.es.mkhc Zpz_sc02819.1.g00040.1.sm.mk Zpz_sc00258.1.g00410.1.am.mk Zpz_sc03468.1.g00040.1.am.mk Zpz_sc02305.1.g00030.1.sm.mkhc Zpz_sc00511.1.g00340.1.sm.mkhc Zpz_sc00374.1.g00110.1.am.mk Zpz_sc03823.1.g00020.1.sm.mkhc Zpz_sc00386.1.g00030.1.am.mk Zpz_sc01966.1.g00110.1.am.mk Zpz_sc01083.1.g00090.1.sm.mk Zpz_sc00145.1.g00050.1.am.mk Zpz_sc00005.1.g00080.1.sm.mk Zpz_sc00194.1.g00070.1.sm.mk Zpz_sc01189.1.g00230.1.sm.mkhc Zpz_sc00498.1.g00080.1.am.mkhc
Zpz_sc01556.1.g00160.1.sm.mkhc Zpz_sc00127.1.g00610.1.sm.mkhc Zpz_sc01689.1.g00140.1.am.mkhc Zpz_sc01372.1.g00160.1.sm.mkhc Zpz_sc00140.1.g00100.1.sm.mkhc Zpz_sc00392.1.g00010.1.am.mk Zpz_sc00153.1.g00160.1.sm.mk Zpz_sc00390.1.g00130.1.am.mk Zpz_sc00554.1.g00140.1.am.mk Zpz_sc00522.1.g00030.1.sm.mkhc Zpz_sc04272.1.g00030.1.am.mk Zpz_sc00531.1.g00180.1.sm.mk Zpz_sc00119.1.g00120.1.am.mk Zpz_sc05050.1.g00010.1.am.mk Zpz_sc00175.1.g00250.1.am.mk Zpz_sc00081.1.g00130.1.sm.mk Zpz_sc05533.1.g00010.1.sm.mkhc Zpz_sc00120.1.g00770.1.sm.mkhc Zpz_sc00006.1.g00410.1.am.mk Zpz_sc00039.1.g00620.1.sm.mkhc Zpz_sc01683.1.g00100.1.am.mk Zpz_sc00004.1.g00810.1.sm.mk Zpz_sc02309.1.g00010.1.am.mk Zpz_sc00015.1.g00700.1.am.mk Zpz_sc00521.1.g00280.1.sm.mkhc
Zpz_sc00239.1.g00280.1.am.mk Zpz_sc00146.1.g00590.1.sm.mkhc Zpz_sc00356.1.g00180.1.am.mk Zpz_sc01700.1.g00020.1.sm.mk Zpz_sc00007.1.g00970.1.sm.mk Zpz_sc00058.1.g00780.1.sm.mkhc Zpz_sc03109.1.g00040.1.am.mk Zpz_sc01131.1.g00120.1.am.mk Zpz_sc00667.1.g00080.1.am.mk Zpz_sc02950.1.g00010.1.am.mk Zpz_sc01125.1.g00090.1.am.mk Zpz_sc00209.1.g00140.1.am.mkhc Zpz_sc01113.1.g00120.1.sm.mk Zpz_sc02059.1.g00080.1.am.mk Zpz_sc04603.1.g00030.1.am.mk Zpz_sc04059.1.g00020.1.sm.mk Zpz_sc00473.1.g00010.1.sm.mk Zpz_sc00635.1.g00060.1.am.mk Zpz_sc03109.1.g00010.1.sm.mk Zpz_sc00894.1.g00110.1.am.mk Zpz_sc03627.1.g00020.1.sm.mkhc Zpz_sc00266.1.g00380.1.sm.mkhc Zpz_sc00782.1.g00200.1.am.mk Zpz_sc00418.1.g00010.1.am.mk Zpz_sc00514.1.g00100.1.sm.mk
Zpz_sc00691.1.g00150.1.am.mk Zpz_sc00399.1.g00130.1.am.mk Zpz_sc05315.1.g00020.1.am.mk Zpz_sc01862.1.g00070.1.sm.mkhc Zpz_sc00013.1.g00250.1.am.mk Zpz_sc00087.1.g00230.1.sm.mk Zpz_sc01521.1.g00080.1.sm.mkhc Zpz_sc05576.1.g00010.1.am.mk Zpz_sc04489.1.g00040.1.sm.mk Zpz_sc01003.1.g00040.1.am.mk Zpz_sc01230.1.g00220.1.am.mkhc Zpz_sc00153.1.g00050.1.am.mk Zpz_sc01172.1.g00220.1.am.mk Zpz_sc01310.1.g00100.1.am.mkhc Zpz_sc00050.1.g00180.1.am.mkhc Zpz_sc00745.1.g00090.1.sm.mk Zpz_sc00835.1.g00140.1.am.mk Zpz_sc00253.1.g00320.1.sm.mkhc Zpz_sc00017.1.g01430.1.sm.mkhc Zpz_sc00389.1.g00180.1.sm.mkhc Zpz_sc00177.1.g00040.1.sm.mk Zpz_sc01727.1.g00110.1.am.mk Zpz_sc00545.1.g00110.1.sm.mk Zpz_sc02770.1.g00100.1.am.mk Zpz_sc01999.1.g00110.1.am.mkhc
Zpz_sc00555.1.g00120.1.am.mkhc Zpz_sc02403.1.g00030.1.am.mk Zpz_sc06964.1.g00020.1.am.mk Zpz_sc00636.1.g00010.1.sm.mkhc Zpz_sc01393.1.g00050.1.am.mk Zpz_sc04438.1.g00030.1.am.mk Zpz_sc01528.1.g00020.1.sm.mkhc Zpz_sc05038.1.g00040.1.sm.mkhc Zpz_sc02185.1.g00050.1.sm.mkhc Zpz_sc01146.1.g00170.1.sm.mkhc Zpz_sc01120.1.g00050.1.sm.mkhc Zpz_sc00133.1.g00090.1.am.mk Zpz_sc00539.1.g00030.1.am.mk Zpz_sc03682.1.g00010.1.sm.mkhc Zpz_sc01181.1.g00070.1.am.mk Zpz_sc01154.1.g00200.1.am.mk Zpz_sc01998.1.g00030.1.sm.mk Zpz_sc01736.1.g00150.1.sm.mkhc Zpz_sc00244.1.g00240.1.sm.mkhc Zpz_sc03157.1.g00020.1.am.mk Zpz_sc00907.1.g00340.1.am.mk Zpz_sc03884.1.g00040.1.sm.mk Zpz_sc09177.1.g00010.1.am.mk Zpz_sc00192.1.g00410.1.sm.mkhc Zpz_sc01277.1.g00230.1.sm.mkhc
